Riboflavin metabolism - Brucella suis 1330
KEGG pathway bms00740
Organism: Brucella suis 1330 (Prokaryotes > Bacteria > Alphaproteobacteria > Brucella)
The steps and any description are KEGG's general ones. This genome's genes are matched to them by orthology.
Class: Metabolism > Metabolism of cofactors and vitamins

Riboflavin biosynthesis, plants and bacteria, GTP => riboflavin/FMN/FAD (module M00125, partly present)
1. GTP => 2,5-Diamino-6-(5-phospho-D-ribosylamino)pyrimidin-4(3H)-one. GTP + 4 H2O <=> Formate + 2,5-Diamino-6-(5-phospho-D-ribosylamino)pyrimidin-4(3H)-one + 2 Orthophosphate (R00425, EC 3.5.4.25). Catalysed by 3,4-dihydroxy 2-butanone 4-phosphate synthase / GTP cyclohydrolase II: ribAB (BR0429).
2. 2,5-Diamino-6-(5-phospho-D-ribosylamino)pyrimidin-4(3H)-one => 5-Amino-6-(5'-phosphoribosylamino)uracil. 2,5-Diamino-6-(5-phospho-D-ribosylamino)pyrimidin-4(3H)-one + H2O <=> 5-Amino-6-(5'-phosphoribosylamino)uracil + Ammonia (R03459, EC 3.5.4.26). Catalysed by diaminohydroxyphosphoribosylaminopyrimidine deaminase / 5-amino-6-(5-phosphoribosylamino)uracil reductase: ribD (BR0767).
3. 5-Amino-6-(5'-phosphoribosylamino)uracil => 5-Amino-6-(5'-phospho-D-ribitylamino)uracil. 5-Amino-6-(5'-phospho-D-ribitylamino)uracil + NADP+ <=> 5-Amino-6-(5'-phosphoribosylamino)uracil + NADPH + H+ (R03458, EC 1.1.1.193). Catalysed by diaminohydroxyphosphoribosylaminopyrimidine deaminase / 5-amino-6-(5-phosphoribosylamino)uracil reductase: ribD.
4. 5-Amino-6-(5'-phospho-D-ribitylamino)uracil => 5-Amino-6-(1-D-ribitylamino)uracil. Reaction R07280. No gene is listed for this step.
5. New starting compound: D-Ribulose 5-phosphate => L-3,4-Dihydroxybutan-2-one 4-phosphate. D-Ribulose 5-phosphate <=> L-3,4-Dihydroxybutan-2-one 4-phosphate + Formate (R07281, EC 4.1.99.12). Catalysed by 3,4-dihydroxy 2-butanone 4-phosphate synthase / GTP cyclohydrolase II: ribAB.
6. 5-Amino-6-(1-D-ribitylamino)uracil + L-3,4-Dihydroxybutan-2-one 4-phosphate => 6,7-Dimethyl-8-(D-ribityl)lumazine. 5-Amino-6-(1-D-ribitylamino)uracil + L-3,4-Dihydroxybutan-2-one 4-phosphate <=> 6,7-Dimethyl-8-(D-ribityl)lumazine + 2 H2O + Orthophosphate (R04457, EC 2.5.1.78). Catalysed by 6,7-dimethyl-8-ribityllumazine synthase: ribH-1 (BR0769), ribH-2 (BRA0695).
7. 6,7-Dimethyl-8-(D-ribityl)lumazine => Riboflavin. 2 6,7-Dimethyl-8-(D-ribityl)lumazine <=> Riboflavin + 5-Amino-6-(1-D-ribitylamino)uracil (R00066, EC 2.5.1.9). Catalysed by riboflavin synthase: ribE (BR0768).
8. Riboflavin => FMN. ATP + Riboflavin <=> ADP + FMN (R00549, EC 2.7.1.26). Catalysed by riboflavin kinase / FMN adenylyltransferase: ribF (BRA0201).
9. FMN => FAD. ATP + FMN <=> Diphosphate + FAD (R00161, EC 2.7.7.2). Catalysed by riboflavin kinase / FMN adenylyltransferase: ribF.

Further reactions
  Reduced FMN => Dimethylbenzimidazole. Reduced FMN + Oxygen <=> Dimethylbenzimidazole + D-Erythrose 4-phosphate + H2O (R09083, EC 1.13.11.79). Catalysed by 5,6-dimethylbenzimidazole synthase: BRA1054.
  Dimethylallyl phosphate + Reduced FMN => Prenylated FMNH2. Dimethylallyl phosphate + Reduced FMN <=> Prenylated FMNH2 + Orthophosphate (R11225, EC 2.5.1.129). Catalysed by flavin prenyltransferase: BRA0293.
